Organism: Alistipes indistinctus YIT 12060
Category: Metabolic
Propagated by homology from PW000976

Summary:
The biosynthesis of threonine starts with L-aspartic acid being phosphorylated by an ATP driven Aspartate kinase resulting in an a release of an ADP and an L-aspartyl-4-phosphate. This compound interacts with a hydrogen ion through an NADPH driven aspartate semialdehyde dehydrogenase resulting in the release of a phosphate, an NADP and a L-aspartate-semialdehyde.The latter compound interacts with a hydrogen ion through a NADPH driven aspartate kinase / homoserine dehydrogenase resulting in the release of an NADP and a L-homoserine. L-homoserine is phosphorylated through an ATP driven homoserine kinase resulting in the release of an ADP, a hydrogen ion and a O-phosphohomoserine. The latter compound then interacts with a water molecule threonine synthase resulting in the release of a phosphate and an L-threonine.

Proteins:
Aspartokinase; Aspartate-semialdehyde dehydrogenase; Homoserine kinase; Threonine synthase; 4-hydroxy-tetrahydrodipicolinate synthase

Genes in the diagram:
HMPREF9450_01832, asd, HMPREF9450_01734, thrB, HMPREF9450_00449, dapA

Compounds and other labels in the diagram:
Adenosine diphosphate; Adenosine triphosphate; Aspartate; Hydrogen Ion; L-2,3-Dihydrodipicolinate; L-Aspartate-semialdehyde; L-Aspartic acid; L-Aspartyl-4-phosphate; L-Homoserine; L-Threonine; NADP; NADPH; O-Phosphohomoserine; Phosphate; Protein; Pyruvic acid; Water

Reactions among these elements:
1. L-Homoserine + Adenosine triphosphate => Adenosine diphosphate + Hydrogen Ion + O-Phosphohomoserine; enzyme: homoserine kinase, Homoserine kinase
2. O-Phosphohomoserine + Water => Phosphate + L-Threonine; enzyme: threonine synthase
3. L-Aspartate-semialdehyde + Pyruvic acid <=> 2 Water + L-2,3-Dihydrodipicolinate; enzyme: 4-hydroxy-tetrahydrodipicolinate synthase
4. L-Aspartate-semialdehyde + Phosphate + NADP <= L-Aspartyl-4-phosphate + NADPH + Hydrogen Ion; enzyme: Aspartate-semialdehyde dehydrogenase

Pathway: Secondary Metabolites: Threonine Biosynthesis from Aspartate (PW463882)